Pinene, camphor and geraniol degradation - Brevibacterium spongiae
KEGG pathway bspo00907
Organism: Brevibacterium spongiae (Prokaryotes > Bacteria > Actinomycetota > Brevibacterium)
The steps and any description are KEGG's general ones. This genome's genes are matched to them by orthology.
Class: Metabolism > Metabolism of terpenoids and polyketides

## Reactions
- 3-Hydroxy-3-(4-methylpent-3-en-1-yl)glutaryl-CoA => 7-Methyl-3-oxo-6-octenoyl-CoA. 3-Hydroxy-3-(4-methylpent-3-en-1-yl)glutaryl-CoA <=> 7-Methyl-3-oxo-6-octenoyl-CoA + Acetate (R08090, EC 4.1.3.4). Catalysed by hydroxymethylglutaryl-CoA lyase: L1F31_01180, L1F31_18055.
- 7-Methyl-3-oxo-6-octenoyl-CoA => 5-Methylhex-4-enoyl-CoA. 7-Methyl-3-oxo-6-octenoyl-CoA + CoA <=> 5-Methylhex-4-enoyl-CoA + Acetyl-CoA (R08091, EC 2.3.1.16). Catalysed by acetyl-CoA acyltransferase: L1F31_11050.
- (2E)-5-Methylhexa-2,4-dienoyl-CoA => 3-Hydroxy-5-methylhex-4-enoyl-CoA. (2E)-5-Methylhexa-2,4-dienoyl-CoA + H2O <=> 3-Hydroxy-5-methylhex-4-enoyl-CoA (R08093, EC 4.2.1.17). Catalysed by enoyl-CoA hydratase: L1F31_06205; 3-hydroxyacyl-CoA dehydrogenase / enoyl-CoA hydratase / 3-hydroxybutyryl-CoA epimerase: L1F31_05150.
- 3-Hydroxy-5-methylhex-4-enoyl-CoA => 5-Methyl-3-oxo-4-hexenoyl-CoA. 3-Hydroxy-5-methylhex-4-enoyl-CoA + NAD+ <=> 5-Methyl-3-oxo-4-hexenoyl-CoA + NADH + H+ (R08094, EC 1.1.1.35). Catalysed by 3-hydroxyacyl-CoA dehydrogenase / enoyl-CoA hydratase / 3-hydroxybutyryl-CoA epimerase: L1F31_05150.
- 5-Methyl-3-oxo-4-hexenoyl-CoA => 3-Methylcrotonyl-CoA. 5-Methyl-3-oxo-4-hexenoyl-CoA + CoA <=> 3-Methylcrotonyl-CoA + Acetyl-CoA (R08095, EC 2.3.1.16). Catalysed by acetyl-CoA acyltransferase: L1F31_11050.
- cis-2-Methyl-5-isopropylhexa-2,5-dienoyl-CoA => 3-Hydroxy-2,6-dimethyl-5-methylene-heptanoyl-CoA. cis-2-Methyl-5-isopropylhexa-2,5-dienoyl-CoA + H2O <=> 3-Hydroxy-2,6-dimethyl-5-methylene-heptanoyl-CoA (R06411, EC 4.2.1.17). Catalysed by enoyl-CoA hydratase: L1F31_06205; 3-hydroxyacyl-CoA dehydrogenase / enoyl-CoA hydratase / 3-hydroxybutyryl-CoA epimerase: L1F31_05150.
- trans-2-Methyl-5-isopropylhexa-2,5-dienoyl-CoA => 3-Hydroxy-2,6-dimethyl-5-methylene-heptanoyl-CoA. trans-2-Methyl-5-isopropylhexa-2,5-dienoyl-CoA + H2O <=> 3-Hydroxy-2,6-dimethyl-5-methylene-heptanoyl-CoA (R06412, EC 4.2.1.17). Catalysed by enoyl-CoA hydratase: L1F31_06205; 3-hydroxyacyl-CoA dehydrogenase / enoyl-CoA hydratase / 3-hydroxybutyryl-CoA epimerase: L1F31_05150.
- Links (R)-(+)-Citronellal and Citronellate. (R)-(+)-Citronellal + NAD+ + H2O <=> Citronellate + NADH + H+ (R08087, EC 1.2.1.-). Catalysed by citronellol/citronellal dehydrogenase: L1F31_02000.
- Links (S)-(-)-Citronellal and Citronellate. (S)-(-)-Citronellal + NAD+ + H2O <=> Citronellate + NADH + H+ (R08096, EC 1.2.1.-). Catalysed by citronellol/citronellal dehydrogenase: L1F31_02000.
- Links beta-Citronellol and (R)-(+)-Citronellal. beta-Citronellol + NAD+ <=> (R)-(+)-Citronellal + NADH + H+ (R10125, EC 1.1.1.-). Catalysed by citronellol/citronellal dehydrogenase: L1F31_02000.
- Links (-)-Citronellol and (S)-(-)-Citronellal. (-)-Citronellol + NAD+ <=> (S)-(-)-Citronellal + NADH + H+ (R10126, EC 1.1.1.-). Catalysed by citronellol/citronellal dehydrogenase: L1F31_02000.

## Compounds on the reference map, across all species
Acetyl-CoA; 2-Methylpropanoyl-CoA; (+)-Camphor; (-)-Camphor; 3-(4-Methylpent-3-en-1-yl)pent-2-enedioyl-CoA; Geranial; Geraniol; Geranoyl-CoA; alpha-Pinene-oxide; 5-Oxo-1,2-campholide; (+)-Bornane-2,5-dione; 3-Methylcrotonyl-CoA; (+)-exo-5-Hydroxycamphor; (Z)-2-Methyl-5-isopropylhexa-2,5-dienal; 3-Hydroxy-3-(4-methylpent-3-en-1-yl)glutaryl-CoA; [(1R)-2,2,3-Trimethyl-5-oxocyclopent-3-enyl]acetyl-CoA; cis-Citral; (R)-(+)-Citronellal; beta-Citronellol; Nerol; alpha-Pinene; Pinocarvone; (S)-(-)-Citronellal; (-)-Citronellol; Myrtenol; Myrtenal; Myrtenic acid; Pinocarveol; trans-2-Methyl-5-isopropylhexa-2,5-dienal; trans-2-Methyl-5-isopropylhexa-2,5-dienoic acid; cis-2-Methyl-5-isopropylhexa-2,5-dienoic acid; trans-2-Methyl-5-isopropylhexa-2,5-dienoyl-CoA; cis-2-Methyl-5-isopropylhexa-2,5-dienoyl-CoA; 3-Hydroxy-2,6-dimethyl-5-methylene-heptanoyl-CoA; 2,6-Dimethyl-5-methylene-3-oxo-heptanoyl-CoA; 3-Isopropylbut-3-enoyl-CoA; 3-Isopropyl-3-butenoic acid; Geranic acid; Citronellate; Citronellyl-CoA; trans-Geranyl-CoA; 7-Methyl-3-oxo-6-octenoyl-CoA; (2E)-5-Methylhexa-2,4-dienoyl-CoA; 3-Hydroxy-5-methylhex-4-enoyl-CoA; 5-Methylhex-4-enoyl-CoA; 5-Methyl-3-oxo-4-hexenoyl-CoA; [(1R)-2,2,3-Trimethyl-5-oxocyclopent-3-enyl]acetate; Bornane-2,6-dione; [(2R)-3,3,4-Trimethyl-6-oxo-3,6-dihydro-1H-pyran-2-yl]acetyl-CoA; (+)-6-exo-Hydroxycamphor; (+)-6-endo-Hydroxycamphor; [(1S)-4-Hydroxy-2,2,3-trimethylcyclopent-3-enyl]acetate; (-)-Bornane-2,5-dione; (-)-5-Oxo-1,2-campholide; (-)-3-exo-Hydroxycamphor

## Related pathways
- Valine, leucine and isoleucine degradation; Limonene degradation
